Pathway: Nitrogen metabolism - Jeongeupia sp. HS-3
KEGG pathway jes00910
Organism: Jeongeupia sp. HS-3 (Prokaryotes > Bacteria > Betaproteobacteria > Jeongeupia)
Derived from the reference map by orthology, which does not show that the pathway is active here.
Class: Metabolism > Energy metabolism

[Assimilatory nitrate reduction, nitrate => ammonia (module M00531, complete in this genome)]
1. Nitrate <=> Nitrite. Nitrite + Acceptor + H2O <=> Nitrate + Reduced acceptor (R00798, EC 1.7.99.-). Catalysed by nitrate reductase / nitrite oxidoreductase, alpha subunit: narG_1 (JHS3_17400), narG_2 (JHS3_28810); nitrate reductase / nitrite oxidoreductase, beta subunit: narH_1 (JHS3_17390), narH_2 (JHS3_28820); assimilatory nitrate reductase catalytic subunit: JHS3_08880; nitrate reductase gamma subunit: narI_1 (JHS3_17370), narI_2 (JHS3_28840).
2. Nitrite => Ammonia. Ammonia + 3 NAD+ + 2 H2O <=> Nitrite + 3 NADH + 3 H+ (R00787, EC 1.7.1.4). Catalysed by nitrite reductase [NAD(P)H] small subunit: nirD (JHS3_08870), JHS3_11600; nitrite reductase [NAD(P)H] large subunit: nasD (JHS3_08860), JHS3_11610. Alternatively: Ammonia + 3 NADP+ + 2 H2O <=> Nitrite + 3 NADPH + 3 H+ (R00789, EC 1.7.1.4). Catalysed by nitrite reductase [NAD(P)H] small subunit: nirD, JHS3_11600; nitrite reductase [NAD(P)H] large subunit: nasD, JHS3_11610.

[Further reactions]
* Nitrate => Nitrite. Nitrate + Hydroquinone <=> Nitrite + Quinone + H2O (R09497, EC 1.7.5.1). Catalysed by nitrate reductase / nitrite oxidoreductase, alpha subunit: narG_1, narG_2; nitrate reductase / nitrite oxidoreductase, beta subunit: narH_1, narH_2; nitrate reductase gamma subunit: narI_1, narI_2.
* Ammonia => L-Glutamine. ATP + L-Glutamate + Ammonia <=> ADP + Orthophosphate + L-Glutamine (R00253, EC 6.3.1.2). Catalysed by glutamine synthetase: JHS3_24160, glnA (JHS3_30190).
* L-Glutamate <=> Ammonia. L-Glutamate + NAD+ + H2O <=> 2-Oxoglutarate + Ammonia + NADH + H+ (R00243, EC 1.4.1.2). Catalysed by glutamate dehydrogenase: JHS3_10470.
* L-Glutamate <=> Ammonia. L-Glutamate + NADP+ + H2O <=> 2-Oxoglutarate + Ammonia + NADPH + H+ (R00248, EC 1.4.1.13, 1.4.1.4). Catalysed by glutamate dehydrogenase (NADP+): JHS3_18370; glutamate synthase (NADPH) large chain: gltB_1 (JHS3_31530), gltB_2 (JHS3_31550); glutamate synthase (NADPH) small chain: gltD_1 (JHS3_31540), gltD_2 (JHS3_31560).
* L-Glutamine => L-Glutamate. 2 L-Glutamate + NADP+ <=> L-Glutamine + 2-Oxoglutarate + NADPH + H+ (R00114, EC 1.4.1.13). Catalysed by glutamate synthase (NADPH) large chain: gltB_1, gltB_2; glutamate synthase (NADPH) small chain: gltD_1, gltD_2.
* CO2 => HCO3-. HCO3- + H+ <=> CO2 + H2O (R10092, EC 4.2.1.1). Catalysed by carbonic anhydrase: can-2 (JHS3_16330).
* 2-Nitropropane => Nitrite. Ethylnitronate + Oxygen + Reduced FMN <=> Acetaldehyde + Nitrite + FMN + H2O (R00025, EC 1.13.12.16). Catalysed by nitronate monooxygenase: JHS3_24600.

[Other genes on the map]
* nasA (JHS3_08850): nitrate transporter [K02575]
* narK2 (JHS3_28790): nitrite extrusion protein 2 [K02575]

[Modules complete in this genome]
* Assimilatory nitrate reduction, nitrate => ammonia (M00531)
